MapMan bin: Multi-process regulation > SnRK1-kinase regulatory system > SnRK1 protein kinase complex > regulatory subunit beta
Species: Musa acuminata
Database: MapMan bin assignment (PLAZA 5.0)
Identifier: 27.3.1.2
Parent bin: Multi-process regulation > SnRK1-kinase regulatory system > SnRK1 protein kinase complex

Genes assigned to this bin (8):
Ma00_g04650, Ma03_g09170, Ma03_g27220, Ma04_g33350, Ma04_g36820, Ma05_g15440, Ma08_g22370, Ma08_g27030
